EMBL GEMs Nonomuraea maritima CGMCC 4 5681: Glutamate metabolism
Organism: Nonomuraea maritima CGMCC 4 5681
5 reactions and 8 genes.
The model file names no subsystems; reactions are grouped by the subsystem or pathway that their identifiers have in BiGG, VMH, KEGG or MetaCyc, so a group may be only a fragment of its pathway.

reaction | equation | compartment | EC | gene rule | PMID
GLNS: Glutamine synthetase | ATP + L-Glutamate + Ammonium => ADP + L-Glutamine + H+ + Phosphate | cytosol | 6.3.1.2 | WP_090767847.1 or WP_090773239.1 | -
GLUN: Glutaminase | L-Glutamine + H2O => L-Glutamate + Ammonium | cytosol | 6.3.5.5 | WP_090761796.1 | -
GLUDxi: Glutamate dehydrogenase  NAD | L-Glutamate + H2O + NAD+ => 2-Oxoglutarate + H+ + NADH + Ammonium | cytosol | 1.4.1.4 | WP_090759007.1 or WP_090763714.1 or WP_090765793.1 | -
GLUDy: Glutamate dehydrogenase (NADP) | L-Glutamate + H2O + NADP+ <=> 2-Oxoglutarate + H+ + NADPH + Ammonium | cytosol | 1.4.1.4 | WP_090759007.1 | -
GLUSy: Glutamate synthase (NADPH) | 2-Oxoglutarate + L-Glutamine + H+ + NADPH => 2 L-Glutamate + NADP+ | cytosol | 1.4.1.13 | WP_090769141.1 and WP_090769360.1 | -